Pathway: Arginine and proline metabolism - Comamonas sp. B21-038
KEGG pathway comb00330
Organism: Comamonas sp. B21-038 (Prokaryotes > Bacteria > Betaproteobacteria > Comamonas)
Derived from the reference map by orthology, which does not show that the pathway is active here.
Only part of this genome's gene assignments is listed here.
Class: Metabolism > Amino acid metabolism

## Proline biosynthesis, glutamate => proline (module M00015, complete in this genome)
Step 1: L-Glutamate => L-Glutamyl 5-phosphate. ATP + L-Glutamate <=> ADP + L-Glutamyl 5-phosphate (R00239, EC 2.7.2.11). Catalysed by glutamate 5-kinase: proB (MJ205_01090).
Step 2: L-Glutamyl 5-phosphate => L-Glutamate 5-semialdehyde. Reaction R03313.
Step 3: L-Glutamate 5-semialdehyde <=> (S)-1-Pyrroline-5-carboxylate. L-Glutamate 5-semialdehyde <=> (S)-1-Pyrroline-5-carboxylate + H2O (R03314). Non-enzymatic.
Step 4: (S)-1-Pyrroline-5-carboxylate <=> L-Proline. L-Proline + NADP+ <=> (S)-1-Pyrroline-5-carboxylate + NADPH + H+ (R01251, EC 1.5.1.2). Catalysed by pyrroline-5-carboxylate reductase: proC (MJ205_22895).

## Proline degradation, proline => glutamate (module M00970, complete in this genome)
Step 1: L-Proline => (S)-1-Pyrroline-5-carboxylate. L-Proline + Quinone <=> (S)-1-Pyrroline-5-carboxylate + Hydroquinone (R01253, EC 1.5.5.2). Catalysed by RHH-type transcriptional regulator, proline utilization regulon repressor / proline dehydrogenase / delta 1-pyrroline-5-carboxylate dehydrogenase: putA (MJ205_19175).
Step 2: (S)-1-Pyrroline-5-carboxylate <=> L-Glutamate 5-semialdehyde. L-Glutamate 5-semialdehyde <=> (S)-1-Pyrroline-5-carboxylate + H2O (R03314). Non-enzymatic.
Step 3: L-Glutamate 5-semialdehyde => L-Glutamate. L-Glutamate 5-semialdehyde + NADP+ + H2O <=> L-Glutamate + NADPH + H+ (R13148, EC 1.2.1.88). Catalysed by RHH-type transcriptional regulator, proline utilization regulon repressor / proline dehydrogenase / delta 1-pyrroline-5-carboxylate dehydrogenase: putA.

## Further reactions
- S-Adenosyl-L-methionine => S-Adenosylmethioninamine. S-Adenosyl-L-methionine + H+ <=> S-Adenosylmethioninamine + CO2 (R00178, EC 4.1.1.50). Catalysed by S-adenosylmethionine decarboxylase: speD (MJ205_22740).
- (S)-1-Pyrroline-5-carboxylate <=> L-Proline. L-Proline + NAD+ <=> (S)-1-Pyrroline-5-carboxylate + NADH + H+ (R01248, EC 1.5.1.2). Catalysed by pyrroline-5-carboxylate reductase: proC.
- L-Arginine => L-Ornithine. L-Arginine + H2O <=> L-Ornithine + Urea (R00551, EC 3.5.3.1). Catalysed by arginase: rocF (MJ205_07085).
- 4-Guanidinobutanamide => 4-Guanidinobutanoate. 4-Guanidinobutanamide + H2O <=> 4-Guanidinobutanoate + Ammonia (R03180, EC 3.5.1.4). Catalysed by amidase: MJ205_02730, MJ205_19720.
- N-Methylhydantoin <=> N-Carbamoylsarcosine. ATP + N-Methylhydantoin + 2 H2O <=> ADP + Orthophosphate + N-Carbamoylsarcosine (R03187, EC 3.5.2.14). Catalysed by N-methylhydantoinase B: MJ205_08175.
- L-Glutamate 5-semialdehyde => L-Glutamate. L-Glutamate 5-semialdehyde + NAD+ + H2O <=> L-Glutamate + NADH + H+ (R00245, EC 1.2.1.88). Catalysed by RHH-type transcriptional regulator, proline utilization regulon repressor / proline dehydrogenase / delta 1-pyrroline-5-carboxylate dehydrogenase: putA.
- (S)-1-Pyrroline-5-carboxylate => L-Glutamate. (S)-1-Pyrroline-5-carboxylate + NAD+ + 2 H2O <=> L-Glutamate + NADH + H+ (R00707, EC 1.2.1.88). Catalysed by RHH-type transcriptional regulator, proline utilization regulon repressor / proline dehydrogenase / delta 1-pyrroline-5-carboxylate dehydrogenase: putA.
- L-1-Pyrroline-3-hydroxy-5-carboxylate => Hydroxyproline. Hydroxyproline + NAD+ <=> L-1-Pyrroline-3-hydroxy-5-carboxylate + NADH + H+ (R03291, EC 1.5.1.2). Catalysed by pyrroline-5-carboxylate reductase: proC.
- L-1-Pyrroline-3-hydroxy-5-carboxylate => Hydroxyproline. Hydroxyproline + NADP+ <=> L-1-Pyrroline-3-hydroxy-5-carboxylate + NADPH + H+ (R03293, EC 1.5.1.2). Catalysed by pyrroline-5-carboxylate reductase: proC.
- L-4-Hydroxyglutamate semialdehyde => L-erythro-4-Hydroxyglutamate. L-erythro-4-Hydroxyglutamate + NADH + H+ <=> L-4-Hydroxyglutamate semialdehyde + NAD+ + H2O (R05051, EC 1.2.1.88). Catalysed by RHH-type transcriptional regulator, proline utilization regulon repressor / proline dehydrogenase / delta 1-pyrroline-5-carboxylate dehydrogenase: putA.
- L-erythro-4-Hydroxyglutamate => (4R)-4-Hydroxy-2-oxoglutarate. L-erythro-4-Hydroxyglutamate + 2-Oxoglutarate <=> (4R)-4-Hydroxy-2-oxoglutarate + L-Glutamate (R05052, EC 2.6.1.1). Catalysed by aspartate aminotransferase: MJ205_04975, MJ205_22380.
- L-1-Pyrroline-3-hydroxy-5-carboxylate => L-erythro-4-Hydroxyglutamate. L-1-Pyrroline-3-hydroxy-5-carboxylate + NAD+ + 2 H2O <=> L-erythro-4-Hydroxyglutamate + NADH + H+ (R04444, EC 1.2.1.88). Catalysed by RHH-type transcriptional regulator, proline utilization regulon repressor / proline dehydrogenase / delta 1-pyrroline-5-carboxylate dehydrogenase: putA.
- L-1-Pyrroline-3-hydroxy-5-carboxylate => L-erythro-4-Hydroxyglutamate. L-1-Pyrroline-3-hydroxy-5-carboxylate + NADP+ + 2 H2O <=> L-erythro-4-Hydroxyglutamate + NADPH + H+ (R04445, EC 1.2.1.88). Catalysed by RHH-type transcriptional regulator, proline utilization regulon repressor / proline dehydrogenase / delta 1-pyrroline-5-carboxylate dehydrogenase: putA.

## Modules complete in this genome
- Proline biosynthesis, glutamate => proline (M00015)
- Proline degradation, proline => glutamate (M00970)
